Organism: Pseudomonas arsenicoxydans. Proteins placed by automatic annotation (unreviewed entries).

Sub-pathway: phenylpyruvate from prephenate
Step 1 of 1: prephenate dehydratase (EC 4.2.1.51); chorismate mutase (EC 5.4.99.5). Genes: CUN61_27345 (A0A1H0S0U9)
  prephenate + H(+) = 3-phenylpyruvate + CO2 + H2O [RHEA:21648]
  chorismate = prephenate [RHEA:13897]

Pathway: L-phenylalanine biosynthesis (amino-acid biosynthesis) in Pseudomonas arsenicoxydans.
